Coenzyme A biosynthesis in Alloscardovia omnicolens F0580

Class: Cofactor biosynthesis. Proteins placed by automatic annotation (unreviewed entries).

Sub-pathway: CoA from (R)-pantothenate
Step 1 of 5: pantothenate kinase (EC 2.7.1.33). Genes: coaX (HMPREF9244_00740, U1SK71)
  (R)-pantothenate + ATP = (R)-4'-phosphopantothenate + ADP + H(+) [RHEA:16373]
Step 4 of 5: pantetheine-phosphate adenylyltransferase (EC 2.7.7.3). Genes: coaD (HMPREF9244_00455, U1SL95)
  (R)-4'-phosphopantetheine + ATP + H(+) = 3'-dephospho-CoA + diphosphate [RHEA:19801]
Step 5 of 5: dephospho-CoA kinase (EC 2.7.1.24). Genes: coaE (HMPREF9244_00066, U1REF4)
  3'-dephospho-CoA + ATP = ADP + CoA + H(+) [RHEA:18245]
